UMP biosynthesis via de novo pathway in Stenotrophomonas chelatiphaga

Class: Pyrimidine metabolism. Proteins placed by automatic annotation (unreviewed entries).

Sub-pathway: (S)-dihydroorotate from bicarbonate
Step 1 of 3: carbamoyl-phosphate synthase (glutamine-hydrolyzing) (EC 6.3.5.5); glutaminase (EC 3.5.1.2). Genes: carA (ABB28_13615, A0A0R0CTY5)
  hydrogencarbonate + L-glutamine + 2 ATP + H2O = carbamoyl phosphate + L-glutamate + 2 ADP + phosphate + 2 H(+) [RHEA:18633]
  L-glutamine + H2O = L-glutamate + NH4(+) [RHEA:15889]
Step 1 of 3: carbamoyl-phosphate synthase (glutamine-hydrolyzing) (EC 6.3.5.5); carbamoyl-phosphate synthase (ammonia) (EC 6.3.4.16). Genes: carB (ABB28_13605, A0A0R0D5M6)
  hydrogencarbonate + L-glutamine + 2 ATP + H2O = carbamoyl phosphate + L-glutamate + 2 ADP + phosphate + 2 H(+) [RHEA:18633]
  hydrogencarbonate + NH4(+) + 2 ATP = carbamoyl phosphate + 2 ADP + phosphate + 2 H(+) [RHEA:18029]
Step 2 of 3: aspartate carbamoyltransferase (EC 2.1.3.2). Genes: pyrB (ABB28_08650, A0A0R0CW04)
  carbamoyl phosphate + L-aspartate = N-carbamoyl-L-aspartate + phosphate + H(+) [RHEA:20013]

Sub-pathway: orotate from (S)-dihydroorotate (quinone route)
Step 1 of 1: dihydroorotate dehydrogenase (quinone) (EC 1.3.5.2). Genes: pyrD (ABB28_00355, A0A0R0DHU7)
  (S)-dihydroorotate + a quinone = orotate + a quinol [RHEA:30187]

Sub-pathway: UMP from orotate
Step 1 of 2: orotate phosphoribosyltransferase (EC 2.4.2.10). Genes: pyrE (ABB28_16990, A0A0R0CBC6)
  orotidine 5'-phosphate + diphosphate = orotate + 5-phospho-alpha-D-ribose 1-diphosphate [RHEA:10380]
Step 2 of 2: orotidine-5'-phosphate decarboxylase (EC 4.1.1.23). Genes: pyrF (ABB28_05755, A0A0R0D0P7)
  orotidine 5'-phosphate + H(+) = UMP + CO2 [RHEA:11596]
